Selenocysteinyl-tRNA(Sec) biosynthesis in Falsiroseomonas stagni DSM 19981

Class: Aminoacyl-tRNA biosynthesis. Proteins placed by automatic annotation (unreviewed entries).

Sub-pathway: L-seryl-tRNA(Sec) from L-serine and tRNA(Sec)
Step 1 of 1: serine--tRNA ligase (EC 6.1.1.11). Genes: serS (SAMN02745775_10470, A0A1I4AQ32)
  tRNA(Sec) + L-serine + ATP = L-seryl-tRNA(Sec) + AMP + diphosphate + H(+) [RHEA:42580]
  tRNA(Ser) + L-serine + ATP = L-seryl-tRNA(Ser) + AMP + diphosphate + H(+) [RHEA:12292]
